MapMan bin: Protein homeostasis > proteolysis > metallopeptidase activities > aminopeptidase activities > M18-class aspartyl aminopeptidase (DAP)
Species: Manihot esculenta
Database: MapMan bin assignment (MapMan store resource 540)
Identifier: 19.4.5.6.2
Parent bin: Protein homeostasis > proteolysis > metallopeptidase activities > aminopeptidase activities

Genes assigned to this bin (2):
- LOC110617239 (probable aspartyl aminopeptidase)
- LOC110624845 (probable aspartyl aminopeptidase)
